One carbon pool by folate - Endozoicomonas montiporae
KEGG pathway emp00670
Organism: Endozoicomonas montiporae (Prokaryotes > Bacteria > other Gammaproteobacteria > Endozoicomonas)
Projected from a reference pathway through KEGG orthologs, so not all of it need apply to this organism.
Class: Metabolism > Metabolism of cofactors and vitamins

C1-unit interconversion, prokaryotes (module M00140, partly present)
(1) Tetrahydrofolate <=> 5,10-Methylenetetrahydrofolate. 5,10-Methylenetetrahydrofolate + Glycine + H2O <=> Tetrahydrofolate + L-Serine (R00945, EC 2.1.2.1). Catalysed by glycine hydroxymethyltransferase: glyA (EZMO1_4399).
(2) 5,10-Methylenetetrahydrofolate <=> 5,10-Methenyltetrahydrofolate. 5,10-Methylenetetrahydrofolate + NADP+ <=> 5,10-Methenyltetrahydrofolate + NADPH (R01220, EC 1.5.1.5). Catalysed by methylenetetrahydrofolate dehydrogenase (NADP+) / methenyltetrahydrofolate cyclohydrolase: folD (EZMO1_2177).
(3) 5,10-Methenyltetrahydrofolate <=> 10-Formyltetrahydrofolate. 5,10-Methenyltetrahydrofolate + H2O <=> 10-Formyltetrahydrofolate + H+ (R01655, EC 3.5.4.9). Catalysed by methylenetetrahydrofolate dehydrogenase (NADP+) / methenyltetrahydrofolate cyclohydrolase: folD.
(4) 10-Formyltetrahydrofolate <=> Tetrahydrofolate. Reaction R00943. No gene is listed for this step.

Methionine degradation (module M00035, partly present)
(1) L-Methionine => S-Adenosyl-L-methionine. Orthophosphate + Diphosphate + S-Adenosyl-L-methionine <=> ATP + L-Methionine + H2O (R00177, EC 2.5.1.6). Catalysed by S-adenosylmethionine synthetase: metK (EZMO1_0380).
(2) S-Adenosyl-L-methionine => S-Adenosyl-L-homocysteine. Reaction R04858. No gene is listed for this step.
(3) S-Adenosyl-L-homocysteine => L-Homocysteine. S-Adenosyl-L-homocysteine + H2O <=> Adenosine + L-Homocysteine (R00192, EC 3.13.2.1). Catalysed by adenosylhomocysteinase: sahH1 (EZMO1_0383), sahH2 (EZMO1_4085).
(4) L-Serine + L-Homocysteine => L-Cystathionine. Reaction R01290. No gene is listed for this step.

Further reactions
- Betaine aldehyde => Betaine. Betaine aldehyde + NAD+ + H2O <=> Betaine + NADH + 2 H+ (R02565, EC 1.2.1.8). Catalysed by betaine-aldehyde dehydrogenase: ald (EZMO1_3700).
- Betaine aldehyde => Betaine. Betaine aldehyde + NADP+ + H2O <=> Betaine + NADPH + 2 H+ (R02566, EC 1.2.1.8). Catalysed by betaine-aldehyde dehydrogenase: ald.
- 5-Methyltetrahydrofolate <=> Tetrahydrofolate. 5-Methyltetrahydrofolate + L-Homocysteine <=> Tetrahydrofolate + L-Methionine (R00946, EC 2.1.1.13). Catalysed by 5-methyltetrahydrofolate--homocysteine methyltransferase: metH (EZMO1_2697).
- Tetrahydrofolate <=> 5,10-Methylenetetrahydrofolate. [Protein]-S8-aminomethyldihydrolipoyllysine + Tetrahydrofolate <=> Dihydrolipoylprotein + 5,10-Methylenetetrahydrofolate + Ammonia (R04125, EC 2.1.2.10). Catalysed by glycine cleavage system T protein (aminomethyltransferase): gcvT (EZMO1_2949).
- 5,10-Methylenetetrahydrofolate <=> Dihydrofolate. dUMP + 5,10-Methylenetetrahydrofolate <=> Dihydrofolate + dTMP (R02101, EC 2.1.1.45). Catalysed by thymidylate synthase: tysY (EZMO1_1156).
- Dihydrofolate <=> Tetrahydrofolate. Tetrahydrofolate + NAD+ <=> Dihydrofolate + NADH + H+ (R00936, EC 1.5.1.3). Catalysed by dihydrofolate reductase: folA (EZMO1_4541).
- Dihydrofolate <=> Tetrahydrofolate. Tetrahydrofolate + NADP+ <=> Dihydrofolate + NADPH + H+ (R00939, EC 1.5.1.3). Catalysed by dihydrofolate reductase: folA.
- 5,10-Methylenetetrahydrofolate => 5-Methyltetrahydrofolate. 5-Methyltetrahydrofolate + NAD+ <=> 5,10-Methylenetetrahydrofolate + NADH + H+ (R07168, EC 1.5.1.54). Catalysed by methylenetetrahydrofolate reductase (NADH): metF (EZMO1_0384).
- 5,10-Methenyltetrahydrofolate => Folinic acid. Folinic acid <=> 5,10-Methenyltetrahydrofolate + H2O (R02300, EC 2.1.2.10). Catalysed by glycine cleavage system T protein (aminomethyltransferase): gcvT.
- Folinic acid => 5,10-Methenyltetrahydrofolate. ATP + Folinic acid + H+ <=> ADP + Orthophosphate + 5,10-Methenyltetrahydrofolate (R02301, EC 6.3.3.2). Catalysed by 5-formyltetrahydrofolate cyclo-ligase: mthFS (EZMO1_0814).
- 5,10-Methenyltetrahydrofolate => Tetrahydrofolate. 5'-Phosphoribosylglycinamide + 5,10-Methenyltetrahydrofolate + H2O <=> 5'-Phosphoribosyl-N-formylglycinamide + Tetrahydrofolate (R04326, EC 2.1.2.2). Catalysed by phosphoribosylglycinamide formyltransferase 1: purN (EZMO1_3127).
- 10-Formyltetrahydrofolate => Tetrahydrofolate. 10-Formyltetrahydrofolate + H2O <=> Formate + Tetrahydrofolate (R00944, EC 3.5.1.10). Catalysed by formyltetrahydrofolate deformylase: purU (EZMO1_0090).
- 10-Formyltetrahydrofolate <=> Tetrahydrofolate. 10-Formyltetrahydrofolate + 5'-Phosphoribosylglycinamide <=> Tetrahydrofolate + 5'-Phosphoribosyl-N-formylglycinamide (R04325, EC 2.1.2.2). Catalysed by phosphoribosylglycinamide formyltransferase 1: purN.
- 10-Formyltetrahydrofolate <=> Tetrahydrofolate. 10-Formyltetrahydrofolate + 1-(5'-Phosphoribosyl)-5-amino-4-imidazolecarboxamide <=> Tetrahydrofolate + 1-(5'-Phosphoribosyl)-5-formamido-4-imidazolecarboxamide (R04560, EC 2.1.2.3). Catalysed by phosphoribosylaminoimidazolecarboxamide formyltransferase / IMP cyclohydrolase: purH (EZMO1_3926).
- Folate => Tetrahydrofolate. Tetrahydrofolate + 2 NAD+ <=> Folate + 2 NADH + 2 H+ (R00937, EC 1.5.1.3). Catalysed by dihydrofolate reductase: folA.
- Folate => Tetrahydrofolate. Tetrahydrofolate + 2 NADP+ <=> Folate + 2 NADPH + 2 H+ (R00940, EC 1.5.1.3). Catalysed by dihydrofolate reductase: folA.
- Folate <=> Dihydrofolate. Dihydrofolate + NAD+ <=> Folate + NADH + H+ (R02235, EC 1.5.1.3). Catalysed by dihydrofolate reductase: folA.
- Folate <=> Dihydrofolate. Dihydrofolate + NADP+ <=> Folate + NADPH + H+ (R02236, EC 1.5.1.3). Catalysed by dihydrofolate reductase: folA.

Other genes on the map
- gld (EZMO1_2942): glycine cleavage system P protein (glycine dehydrogenase) [K00281; EC 1.4.4.2]
- dld (EZMO1_1655): dihydrolipoyl dehydrogenase [K00382; EC 1.8.1.4]
- gcvH (EZMO1_0553): glycine cleavage system H protein [K02437]

Modules complete in this genome
- Tetrahydrofolate biosynthesis, GTP => THF (M00126)
- Glycine cleavage system (M00621)
